xanthine and xanthosine salvage

Organism: Homo sapiens
Source: HumanCyc 17.1
This pathway was predicted computationally in this organism.

Reactions in order:
1. xanthosine + phosphate <=> α-D-ribose-1-phosphate + xanthine (EC 2.4.2.1; XANTHOSINEPHOSPHORY-RXN)
   enzyme: xanthosine phosphorylase, encoded by PNP; evidence: experimental, PMID 12180982. Note: At pH 5.7 the Km for xanthosine was 508 μM and at pH 6.5 the Km for xanthosine was 1600 μM. These values are significantly higher than the Km for guanosine of 91 μM at pH 5.7 and the Km for guanosine of 14 μM at pH 6.5 [PMID 12180982]. The human purine nucleoside phosphorylase (PNP) protein catalyzes the reversible phosphorolysis of the purine nucleosides and deoxynucleosides inosine, guanosine, deoxyinosine and deoxyguanosine [PMID 412851, 6087295]. In addition, since arsenate is chemically similar to phosphate, it can substitute for phosphate, resulting in the formation of ribose-1-arsenate [PMID 12018991]. On the basis of structural studies, two families of purine nucleoside phosphorylases have been proposed. Nucleoside phosphorylase-1 enzymes are trimeric or tetrameric with a single domain subunit. Nucleoside phosphorylase-2 enzymes are dimeric and have a two-domain subunit [PMID 11743878]. The human enzyme has been cloned from a liver cDNA library, overexpressed in Escherichia coli and purified [PMID 12509998]. In another report, structure-function relationships of the purified, recombinant enzyme expressed in Escherichia coli were investigated using site-directed mutagenesis, molecular modeling, molecular dynamics simulation and stopped-flow fluoresence techniques [PMID 18234834]. The enzyme functions in the direction of phosphorolysis in mammalian purine degradation via coupling with EC 3.5.4.3 and EC 1.17.1.4 (see pathway guanosine nucleotides degradation III). It also produces purine substrates used by EC 2.4.2.8 in purine salvage (see guanine and guanosine salvage I and guanine and guanosine salvage II). High purine nucleoside phosphorylase activity is found in human erythrocytes, peripheral lymphocytes, granulocytes and in the kidney. A deficiency of the enzyme in humans is associated with immunodeficiency due to impairment of T-cell function. In addition, the human enzyme is a target for drug development to treat conditions of inappropriate T-cell activation. In [PMID 12509998] and reviewed in [PMID 11337031]. The native human erythrocyte enzyme is a homotrimer [PMID 413564, 6771283], although one report suggested a dimer [PMID 114517]. A later crystal structure confirmed a homotrimer [PMID 2104852]. The subunits of the native enzyme showed isoelectric heterogeneity [PMID 412851, 114517].
2. 5-phospho-α-D-ribose 1-diphosphate + xanthine => diphosphate + XMP (EC 2.4.2.22; XANPRIBOSYLTRAN-RXN)
   no enzyme is linked to this step in the database

Genes (1): PNP

Identifier: SALVPURINE2-PWY
Pathway class: Purine Nucleotide Salvage
Evidence: computational
